Target: Neurog3
Organism: Rattus norvegicus (translated from human by orthology)
Evidence: text mining, prediction, high-throughput screens or automatic expansion of pathway diagrams; not curated as such by hand
Identifier: F7EPK2

Text-mined or predicted regulation:
Pdx1 (Pancreas/duodenum homeobox protein 1) induces transcription of Neurog3 [ExTRI, GEREDB; PMID 15047618, 19487809, 22820919]
Myt1 induces transcription of Neurog3 [GEREDB; PMID 18394599]
Transcription factors without a cited paper, each regulates transcription of Neurog3: A6IHU9, E2f4, Egr1, Esr1, Gata3, Prdm14, Tfap2c [PAZAR, DoRothEA confidence D]; Suz12 [ENCODE-proximal]